3-deoxy-D-manno-octulosonate biosynthesis in Helicobacter brantae

Class: Carbohydrate biosynthesis. Proteins placed by automatic annotation (unreviewed entries).

Sub-pathway: 3-deoxy-D-manno-octulosonate from D-ribulose 5-phosphate
Step 2 of 3: 3-deoxy-8-phosphooctulonate synthase (EC 2.5.1.55). Genes: kdsA (CQA58_07005, A0A3D8IVU7)
  D-arabinose 5-phosphate + phosphoenolpyruvate + H2O = 3-deoxy-alpha-D-manno-2-octulosonate-8-phosphate + phosphate [RHEA:14053]
